CREB5: predicted functional interactions
Reactome functional interaction network. Organism: Homo sapiens.

CREB5 has a predicted functional interaction (classifier score) with ATF2 (0.93), ATF7 (0.98), BACH1 (0.93), BACH2 (0.88), EWSR1 (0.91), FOSL1 (0.94), JDP2 (0.90), JUND (0.95), LMX1B (0.91), MTF1 (0.90), RNASEH2A (0.97), TP53BP1 (0.91), ZIC2 (0.90), ZIC3 (0.90).